Pathway: Pyruvate metabolism - Actinomyces graevenitzii
KEGG pathway agh00620
Organism: Actinomyces graevenitzii (Prokaryotes > Bacteria > Actinomycetota > Actinomyces)
The steps and any description are KEGG's general ones. This genome's genes are matched to them by orthology.
Class: Metabolism > Carbohydrate metabolism

[Pyruvate oxidation, pyruvate => acetyl-CoA (module M00307, complete in this genome)]
1) Pyruvate + Thiamin diphosphate => 2-(alpha-Hydroxyethyl)thiamine diphosphate. Pyruvate + Thiamin diphosphate <=> 2-(alpha-Hydroxyethyl)thiamine diphosphate + CO2 (R00014, EC 1.2.4.1). Catalysed by pyruvate dehydrogenase E1 component: aceE (M3I41_06395).
2) 2-(alpha-Hydroxyethyl)thiamine diphosphate + Enzyme N6-(lipoyl)lysine <=> [Dihydrolipoyllysine-residue acetyltransferase] S-acetyldihydrolipoyllysine + Thiamin diphosphate (R03270, EC 1.2.4.1). Catalysed by pyruvate dehydrogenase E1 component: aceE.
3) [Dihydrolipoyllysine-residue acetyltransferase] S-acetyldihydrolipoyllysine <=> Acetyl-CoA + Enzyme N6-(dihydrolipoyl)lysine. Acetyl-CoA + Enzyme N6-(dihydrolipoyl)lysine <=> CoA + [Dihydrolipoyllysine-residue acetyltransferase] S-acetyldihydrolipoyllysine (R02569, EC 2.3.1.12). Catalysed by pyruvate dehydrogenase E2 component (dihydrolipoyllysine-residue acetyltransferase): sucB (M3I41_04800).
* Alternative to steps 1-3: Pyruvate => Acetyl-CoA. Pyruvate + CoA + NAD+ <=> Acetyl-CoA + CO2 + NADH + H+ (R00209, EC 1.2.1.104). Catalysed by pyruvate dehydrogenase E1 component: aceE; dihydrolipoyl dehydrogenase: lpdA (M3I41_04795); pyruvate dehydrogenase E2 component (dihydrolipoyllysine-residue acetyltransferase): sucB.
4) Enzyme N6-(dihydrolipoyl)lysine <=> Enzyme N6-(lipoyl)lysine. Enzyme N6-(dihydrolipoyl)lysine + NAD+ <=> Enzyme N6-(lipoyl)lysine + NADH + H+ (R07618, EC 1.8.1.4). Catalysed by dihydrolipoyl dehydrogenase: lpdA.

[Phosphate acetyltransferase-acetate kinase pathway, acetyl-CoA => acetate (module M00579, complete in this genome)]
1) Acetyl-CoA <=> Acetyl phosphate. Acetyl-CoA + Orthophosphate <=> CoA + Acetyl phosphate (R00230, EC 2.3.1.8). Catalysed by phosphate acetyltransferase: pta (M3I41_07350).
2) Acetyl phosphate <=> Acetate. ATP + Acetate <=> ADP + Acetyl phosphate (R00315, EC 2.7.2.1). Catalysed by acetate kinase: M3I41_07355.

[Further reactions]
* Pyruvate <=> Phosphoenolpyruvate. ATP + Pyruvate + Orthophosphate <=> AMP + Phosphoenolpyruvate + Diphosphate (R00206, EC 2.7.9.1). Catalysed by pyruvate, orthophosphate dikinase: ppdK (M3I41_07850).
* Oxaloacetate <=> (S)-Malate. (S)-Malate + NAD+ <=> Oxaloacetate + NADH + H+ (R00342, EC 1.1.1.37). Catalysed by malate dehydrogenase: M3I41_03070.
* Phosphoenolpyruvate => Pyruvate. ATP + Pyruvate <=> ADP + Phosphoenolpyruvate (R00200, EC 2.7.1.40). Catalysed by pyruvate kinase: pyk (M3I41_03850).
* Acetyl phosphate => Acetate. Acetyl phosphate + H2O <=> Acetate + Orthophosphate (R00317, EC 3.6.1.7). Catalysed by acylphosphatase: M3I41_06955.
* Acetyl-CoA + Formate <=> Pyruvate. Acetyl-CoA + Formate <=> CoA + Pyruvate (R00212, EC 2.3.1.54). Catalysed by formate C-acetyltransferase: pflB (M3I41_04770).
* (S)-Malate <=> Pyruvate. (S)-Malate + NAD+ <=> Pyruvate + CO2 + NADH + H+ (R00214, EC 1.1.1.38). Catalysed by malate dehydrogenase (oxaloacetate-decarboxylating): M3I41_06690, M3I41_07100.
* Pyruvate => Acetate. Pyruvate + Ubiquinone + H2O <=> Acetate + Ubiquinol + CO2 (R03145, EC 1.2.5.1). Catalysed by pyruvate dehydrogenase (quinone): M3I41_04595.
* Acetyl-CoA => Malonyl-CoA. ATP + Acetyl-CoA + HCO3- <=> ADP + Orthophosphate + Malonyl-CoA (R00742, EC 6.4.1.2). Catalysed by acetyl-CoA/propionyl-CoA/long-chain acyl-CoA carboxylase, biotin carboxylase, biotin carboxyl carrier protein: M3I41_04420.
* Acetyl-CoA => alpha-Isopropylmalate. alpha-Isopropylmalate + CoA <=> Acetyl-CoA + 3-Methyl-2-oxobutanoic acid + H2O (R01213, EC 2.3.3.13). Catalysed by 2-isopropylmalate synthase: M3I41_05255.
* Phosphoenolpyruvate => Pyruvate. Nucleoside triphosphate + Pyruvate <=> NDP + Phosphoenolpyruvate (R02320, EC 2.7.1.40). Catalysed by pyruvate kinase: pyk.
* Oxaloacetate <=> Phosphoenolpyruvate. Diphosphate + Oxaloacetate <=> Orthophosphate + Phosphoenolpyruvate + CO2 (R00346, EC 4.1.1.38). Catalysed by phosphoenolpyruvate carboxykinase (diphosphate): M3I41_08990.
* Oxaloacetate <=> Phosphoenolpyruvate. GTP + Oxaloacetate <=> GDP + Phosphoenolpyruvate + CO2 (R00431, EC 4.1.1.32). Catalysed by phosphoenolpyruvate carboxykinase (GTP): M3I41_01165.
* Oxaloacetate <=> Phosphoenolpyruvate. ITP + Oxaloacetate <=> IDP + Phosphoenolpyruvate + CO2 (R00726, EC 4.1.1.32). Catalysed by phosphoenolpyruvate carboxykinase (GTP): M3I41_01165.
* (S)-Malate <=> Fumarate. (S)-Malate <=> Fumarate + H2O (R01082, EC 4.2.1.2). Catalysed by fumarate hydratase, class II: fumC (M3I41_03315).
* (S)-Lactate <=> Pyruvate. (S)-Lactate + NAD+ <=> Pyruvate + NADH + H+ (R00703, EC 1.1.1.27). Catalysed by L-lactate dehydrogenase: M3I41_05170.

[Modules complete in this genome]
* Phosphate acetyltransferase-acetate kinase pathway, acetyl-CoA => acetate (M00579)
* Pyruvate oxidation, pyruvate => acetyl-CoA (M00307)
